EMBL GEMs Nocardia puris NBRC 108233: Transport, Outer Membrane Porin
Organism: Nocardia puris NBRC 108233
37 reactions and 1 gene.
The model file names no subsystems; reactions are grouped by the subsystem or pathway that their identifiers have in BiGG, VMH, KEGG or MetaCyc, so a group may be only a fragment of its pathway.

1. 3 hydroxyphenylacetic acid transport via diffusion extracellular to periplasm (3hoxpactex)
   3 Hydroxyphenylacetic acid [extracellular space] ⇌ 3 Hydroxyphenylacetic acid [periplasm]
   Genes: WP_067512070.1

2. Acetate transport via diffusion (extracellular to periplasm) (ACtex)
   Acetate [extracellular space] ⇌ Acetate [periplasm]

3. Alpha-ketoglutarate transport via diffusion (extracellular to periplasm) (AKGtex)
   2-Oxoglutarate [extracellular space] ⇌ 2-Oxoglutarate [periplasm]

4. Allantoin transport via diffusion (extracellular to periplasm) (ALLTNtex)
   Allantoin [extracellular space] ⇌ Allantoin [periplasm]

5. GlcNAc-anhMurNAc transport via diffusion (extracellular to periplasm) (ANHGMtex)
   N-Acetyl-D-glucosamine(anhydrous)N-Acetylmuramic acid [extracellular space] ⇌ N-Acetyl-D-glucosamine(anhydrous)N-Acetylmuramic acid [periplasm]

6. Arsenite transport via diffusion (extracellular to periplasm) (ASO3tex)
   Arsenite [extracellular space] ⇌ Arsenite [periplasm]

7. Butanesulfonate transport via diffusion (extracellular to periplasm) (BUTSO3tex)
   Butanesulfonate [extracellular space] ⇌ Butanesulfonate [periplasm]

8. Butyrate transport via diffusion (extracellular to periplasm) (BUTtex)
   Butyrate (n-C4:0) [extracellular space] ⇌ Butyrate (n-C4:0) [periplasm]

9. Calcium (Ca+2) transport via diffusion (extracellular to periplasm) (CA2tex), EC 3.6.3.8
   Calcium [extracellular space] ⇌ Calcium [periplasm]

10. Cadmium (Cd+2) transport via diffusion (extracellular to periplasm) (CD2tex)
   Cadmium [extracellular space] ⇌ Cadmium [periplasm]

11. Choline transport via diffusion (extracellular to periplasm) (CHLtex)
   Choline [extracellular space] ⇌ Choline [periplasm]

12. Cobalt (Co+2) transport via diffusion (extracellular to periplasm) (COBALT2tex)
   Co2+ [extracellular space] ⇌ Co2+ [periplasm]

13. L-carnitine transport via diffusion (extracellular to periplasm) (CRNtex)
   L-Carnitine [extracellular space] ⇌ L-Carnitine [periplasm]

14. D-Alanine transport via diffusion (extracellular to periplasm) (DALAtex)
   D-Alanine [extracellular space] ⇌ D-Alanine [periplasm]

15. D-arabinose transport via diffusion (extracellular to periplasm) (DARBtex)
   D Arabinose [extracellular space] ⇌ D Arabinose [periplasm]
   Genes: WP_067512070.1

16. Decanoate transport via diffusion (extracellular to periplasm) (DCAtex)
   Decanoate (n-C10:0) [extracellular space] ⇌ Decanoate (n-C10:0) [periplasm]

17. D-lactate transport via diffusion (extracellular to periplasm) (D_LACtex)
   D-Lactate [extracellular space] ⇌ D-Lactate [periplasm]

18. Ethanesulfonate transport via diffusion (extracellular to periplasm) (ETHSO3tex)
   Ethanesulfonate [extracellular space] ⇌ Ethanesulfonate [periplasm]

19. Iron (II) transport via diffusion (extracellular to periplasm) (FE2tex)
   Fe2+ [extracellular space] ⇌ Fe2+ [periplasm]

20. Glucose transport via diffusion (extracellular to periplasm) (GLCtex)
   D-Glucose [extracellular space] ⇌ D-Glucose [periplasm]

21. L-glutamine transport via diffusion (extracellular to periplasm) (GLNtex)
   L-Glutamine [extracellular space] ⇌ L-Glutamine [periplasm]

22. Glycine betaine transport via diffusion (extracellular to periplasm) (GLYBtex)
   Glycine betaine [extracellular space] ⇌ Glycine betaine [periplasm]

23. H2O transport via diffusion (extracellular to periplasm) (H2Otex)
   H2O [extracellular space] ⇌ H2O [periplasm]
   Genes: none (spontaneous)

24. Mercury (Hg+2) transport via diffusion (extracellular to periplasm) (HG2tex)
   Hg2+ [extracellular space] ⇌ Hg2+ [periplasm]

25. Inositol transport via diffusion (extracellular to periplasm) (INSTtex)
   Myo-Inositol [extracellular space] ⇌ Myo-Inositol [periplasm]

26. Isethionate transport via diffusion (extracellular to periplasm) (ISETACtex)
   Isethionic acid [extracellular space] ⇌ Isethionic acid [periplasm]

27. Magnesium (Mg+2) transport via diffusion (extracellular to periplasm) (MG2tex)
   Magnesium [extracellular space] ⇌ Magnesium [periplasm]

28. Methanesulfonate transport via diffusion (extracellular to periplasm) (MSO3tex)
   Methanesulfonate [extracellular space] ⇌ Methanesulfonate [periplasm]

29. Ammonia transport via diffusion (extracellular to periplasm) (NH4tex)
   Ammonium [extracellular space] ⇌ Ammonium [periplasm]
   Genes: none (spontaneous)

30. Octanoate transport via diffusion (extracellular to periplasm) (OCTAtex)
   Octanoate (n-C8:0) [extracellular space] ⇌ Octanoate (n-C8:0) [periplasm]

31. Phenethylacetaldehyde transport via diffusion (extracellular to periplasm) (PACALDtex)
   Phenylacetaldehyde [extracellular space] ⇌ Phenylacetaldehyde [periplasm]

32. Propionate transport via diffusion (PPAtex)
   Propionate (n-C3:0) [extracellular space] ⇌ Propionate (n-C3:0) [periplasm]

33. Putrescine transport via diffusion (extracellular to periplasm) (PTRCtex)
   Putrescine [extracellular space] ⇌ Putrescine [periplasm]

34. Shikimate transport via diffusion (extracellular to periplasm) (SKMtex)
   Shikimate [extracellular space] ⇌ Shikimate [periplasm]

35. Sulfoaceate transport via diffusion (extracellular to periplasm) (SULFACtex)
   Sulfoacetate [extracellular space] ⇌ Sulfoacetate [periplasm]

36. D-tartrate transport via diffusion (extracellular to periplasm) (TARTRDtex)
   D-tartrate [extracellular space] ⇌ D-tartrate [periplasm]

37. Taurine transport via diffusion (extracellular to periplasm) (TAURtex)
   Taurine [extracellular space] ⇌ Taurine [periplasm]